Organism: Kosakonia cowanii JCM 10956 = DSM 18146. Proteins placed by automatic annotation (unreviewed entries).

Sub-pathway: L-valine from pyruvate
Step 1 of 4: acetolactate synthase (EC 2.2.1.6). Genes: BWI95_01915 (A0A807L8B0), BWI95_01910 (A0A807LC97), BWI95_08095 (A0A807LCG3), BWI95_08100 (A0A807LGC1), BWI95_22990 (A0A830ZDN7)
  2 pyruvate + H(+) = (2S)-2-acetolactate + CO2 [RHEA:25249]
Step 2 of 4: ketol-acid reductoisomerase (NADP(+)) (EC 1.1.1.86); ketol-acid reductoisomerase [NAD(P)(+)] (EC 1.1.1.383). Genes: ilvC (BWI95_22955, A0A831EBY6)
  (2R)-2,3-dihydroxy-3-methylbutanoate + NADP(+) = (2S)-2-acetolactate + NADPH + H(+) [RHEA:22068]
  (2R,3R)-2,3-dihydroxy-3-methylpentanoate + NADP(+) = (S)-2-ethyl-2-hydroxy-3-oxobutanoate + NADPH + H(+) [RHEA:13493]
Step 3 of 4: dihydroxy-acid dehydratase (EC 4.2.1.9). Genes: ilvD (BWI95_22970, A0A830ZF11)
  (2R)-2,3-dihydroxy-3-methylbutanoate = 3-methyl-2-oxobutanoate + H2O [RHEA:24809]
  (2R,3R)-2,3-dihydroxy-3-methylpentanoate = (S)-3-methyl-2-oxopentanoate + H2O [RHEA:27694]
Step 4 of 4: branched-chain-amino-acid transaminase (EC 2.6.1.42). Genes: ilvE (BWI95_22980, A0A831EFM0)
  L-isoleucine + 2-oxoglutarate = (S)-3-methyl-2-oxopentanoate + L-glutamate [RHEA:24801]
  L-leucine + 2-oxoglutarate = 4-methyl-2-oxopentanoate + L-glutamate [RHEA:18321]
  L-valine + 2-oxoglutarate = 3-methyl-2-oxobutanoate + L-glutamate [RHEA:24813]

Pathway: L-valine biosynthesis (amino-acid biosynthesis) in Kosakonia cowanii JCM 10956 = DSM 18146.
